2763664.3 (emmamglass/ProbioticsAndWomensHealth): Phenylalanine metabolism
Organism: Jutongia hominis
7 reactions and 14 genes.
The model file names no subsystems; reactions are grouped by the subsystem or pathway that their identifiers have in BiGG, VMH, KEGG or MetaCyc, so a group may be only a fragment of its pathway.
The model names genes by KEGG entries, such as rim:ROI_38050. These are probably homologs, not this organism's own genes.

reaction | equation | compartment | EC | gene rule | PMID
rxn38254_c: Phenylalanine Transaminase | Phenylpyruvate + L-Glutamate <=> L-Phenylalanine + 2-Oxoglutarate | cytosol | 2.6.1.1, 2.6.1.5, 2.6.1.57 | rim:ROI_38050 or anr:Ana3638_17900 or anr:Ana3638_01860 or mdv:C5Q96_00430 or aeq:AEQU_0678 | -
rxn00540_c: 4-Hydroxy-2-Oxopentanoate Pyruvate-Lyase (Acetaldehyde-Forming) | Acetaldehyde + Pyruvate <=> 4-Hydroxy-2-oxovalerate | cytosol | 4.1.3.39 | selt:BCS37_10030 or ere:EUBREC_1320 | -
rxn01004_c: Phenylpyruvate keto-enol-isomerase | Phenylpyruvate <=> enol-Phenylpyruvate | cytosol | 5.3.2.1 | ttm:Tthe_1010 | -
rxn32389_c: 2-phenylacetamide amidohydrolase | 2-Phenylacetamide + H2O + H+ <=> PACT + NH3 | cytosol | 3.5.1.4 | lagg:B0E33_10030 | -
rxn30045_c: Phenylacetate-Coa Ligase | ATP + CoA + PACT => Phenylacetyl-CoA + PPi + AMP + 2 H+ | cytosol | 6.2.1.30 | cow:Calow_1720 or dba:Dbac_1405 or tki:TKV_c09520 or dwd:DSCW_47150 | -
rxn37809_c: 3-Hydroxyadipyl-Coa Dehydrogenase | (3S)-3-Hydroxyadipyl-CoA + NAD <=> 3-Oxoadipyl-CoA + NADH + H+ | cytosol | 1.1.1.157, 1.1.1.35 | ehl:EHLA_0165 | -
rxn00598_c: Succinyl-CoA:acetyl-CoA C-acyltransferase | Acetyl-CoA + Succinyl-CoA <=> 3-Oxoadipyl-CoA + CoA | cytosol | 2.3.1.-, 2.3.1.16, 2.3.1.174 | - | -